phaeogem Undaria pinnatifida: sphingolipid biosynthesis (plants)
Organism: Undaria pinnatifida
6 reactions and 10 genes.

- a (C18)-phytoceramide + dioxygen + 2 a ferrocytochrome b5 + 2 H+ → an (8E)-4-hydroxysphing-8-enine ceramide + 2 a ferricytochrome b5 + 2 H2O in the cytosol. ceramide II desaturase, encoded by UNPIN0364CG0070.
- palmitoyl-CoA + L-serine + H+ → 3-dehydrosphinganine + CO2 + coenzyme A in the cytosol. Palmitoyl-CoA:L-serine C-palmitoyltransferase (decarboxylating), encoded by (UNPIN0134CG0310) or (UNPIN0760CG0120 and UNPIN1283CG0020) or (UNPIN0760CG0120).
- 3-dehydrosphinganine + NADPH + H+ → sphinganine + NADP+ in the cytosol. Sphinganine:NADP+ 3-oxidoreductase, encoded by (UNPIN0106CG0020) or (UNPIN0106CG0030).
- an acyl-CoA + sphinganine → a dihydroceramide + coenzyme A + H+ in the cytosol. RXN-7792, encoded by (UNPIN0808CG0060) or (UNPIN0598CG0040).
- a dihydroceramide + dioxygen + 2 a ferrocytochrome b5 + 2 H+ → a (2'R)-2'-hydroxydihydroceramide + 2 a ferricytochrome b5 + H2O in the cytosol. RXN-7796, encoded by predicted_SJ22188_vs_LG28.
- sphinganine + ATP → H+ + sphinganine 1-phosphate + ADP in the cytosol. ATP:sphinganine 1-phosphotransferase, encoded by UNPIN1141CG0050.

Genes: UNPIN0106CG0020, UNPIN0106CG0030, UNPIN0808CG0060, UNPIN0598CG0040, predicted_SJ22188_vs_LG28, UNPIN0364CG0070, UNPIN0134CG0310, UNPIN0760CG0120, UNPIN1283CG0020, UNPIN1141CG0050